# Vesicle trafficking > post-Golgi trafficking > target membrane fusion > membrane fusion complexes > Qb-type SNARE components > GOS-group component

Organism: Durio zibethinus
Source: MapMan bin assignment (PLAZA 5.0)

Genes assigned to this bin (5):
Duzib133G0275 Duzib138G1575 Duzib192G0880 Duzib268G0263 Duzib268G0340

Identifier: 22.3.5.1.2.3
Parent bin: Vesicle trafficking > post-Golgi trafficking > target membrane fusion > membrane fusion complexes > Qb-type SNARE components
